Inositol phosphate metabolism in Enterococcus faecalis ERR2221223
Subsystem of AGORA2 Enterococcus faecalis ERR2221223, a genome-scale metabolic model of Enterococcus faecalis ERR2221223, version 2.01. It holds 9 reactions and 6 genes.

1. Myo-Inositol 1-Phosphatase (MI1PP), EC 3.1.3.25
   H2O + 1D-myo-inositol 1-phosphate(2-) → myo-inositol + phosphate  (cytosol)
   Genes: ERR2221223.contigs.RAST.CDS.2141

2. inositol 2 dehydrogenase (INS2D), EC 1.1.1.18
   myo-inositol + NAD+ → 2-Inosose + H+ + NADH  (cytosol)
   Genes: ERR2221223.contigs.RAST.CDS.2258

3. 2-Inosose dehydratase (2INSD), EC 4.2.1.44
   2-Inosose → D-2,3-Diketo 4-deoxy-epi-inositol + H2O  (cytosol)
   Genes: ERR2221223.contigs.RAST.CDS.2259

4. D-2,3-Diketo 4-deoxy-epi-inositol dehydratase (DKDID), EC 3.7.1
   D-2,3-Diketo 4-deoxy-epi-inositol + H2O → 2-deoxy-5-keto-D-gluconic acid + H+  (cytosol)
   Genes: ERR2221223.contigs.RAST.CDS.2254

5. 5-deoxy-glucuronate isomerase (EC 5.3.1.-) (5DGCLURI), EC 5.3.1.30
   5-Deoxy glucuronic acid ⇌ 2-deoxy-5-keto-D-gluconic acid  (cytosol)
   Genes: ERR2221223.contigs.RAST.CDS.2255

6. 2-Deoxy-5-Keto-D-gluconate kinase (D5KGK), EC 2.7.1.92
   ATP + 2-deoxy-5-keto-D-gluconic acid → ADP + 6-phosphonato-5-dehydro-2-deoxy-D-gluconate(3-) + H+  (cytosol)
   Genes: ERR2221223.contigs.RAST.CDS.2253 and ERR2221223.contigs.RAST.CDS.2255

7. D-2,3-Dikety 4-deoxy-epi-inisitol dehydratase (DKDID2), EC 3.7.1.22
   D-2,3-Diketo 4-deoxy-epi-inositol + H2O → 5-Deoxy glucuronic acid + H+  (cytosol)
   Genes: ERR2221223.contigs.RAST.CDS.2254

8. Myo-Inositol 3-Phosphatase (MI3PP), EC 3.1.3.25
   H2O + 1D-myo-inositol 3-phosphate(2-) → myo-inositol + phosphate  (cytosol)
   Genes: ERR2221223.contigs.RAST.CDS.2141

9. Myo-Inositol 4-Phosphatase (MI4PP), EC 3.1.3.25
   H2O + 1D-myo-inositol 4-phosphate(2-) → myo-inositol + phosphate  (cytosol)
   Genes: ERR2221223.contigs.RAST.CDS.2141